Propanoyl-CoA degradation in Candidatus Accumulibacter adjunctus

Class: Metabolic intermediate metabolism. Proteins placed by automatic annotation (unreviewed entries).

Sub-pathway: succinyl-CoA from propanoyl-CoA
Step 1 of 3: propionyl-CoA carboxylase (EC 6.4.1.3). Genes: cfiB (AW08_00081, A0A011MI39)
  propanoyl-CoA + hydrogencarbonate + ATP = (S)-methylmalonyl-CoA + ADP + phosphate + H(+) [RHEA:23720]
